A KEGG organism pathway
Organism: Apostichopus japonicus (Japanese sea cucumber) (Eukaryotes > Animals > other Deuterostomes > Echinoderms)
Projected from a reference pathway through KEGG orthologs, so not all of it need apply to this organism.
Only part of this genome's gene assignments is listed here.

Reactions:
- 2-Oxo-3-hydroxy-4-phosphobutanoate <=> O-Phospho-4-hydroxy-L-threonine. O-Phospho-4-hydroxy-L-threonine + 2-Oxoglutarate <=> 2-Oxo-3-hydroxy-4-phosphobutanoate + L-Glutamate (R05085, EC 2.6.1.52). Catalysed by phosphoserine aminotransferase: 139966612.
- Pyridoxine phosphate => Pyridoxal phosphate. Pyridoxine phosphate + Oxygen <=> Hydrogen peroxide + Pyridoxal phosphate (R00278, EC 1.4.3.5). Catalysed by pyridoxamine 5'-phosphate oxidase: 139958429.
- Pyridoxal => Pyridoxal phosphate. ATP + Pyridoxal <=> ADP + Pyridoxal phosphate (R00174, EC 2.7.1.35). Catalysed by pyridoxine kinase: 139962582.
- Pyridoxal phosphate => Pyridoxal. Pyridoxal phosphate + H2O <=> Pyridoxal + Orthophosphate (R00173, EC 3.1.3.74). Catalysed by pyridoxal phosphate phosphatase PHOSPHO2: 139958557.
- Pyridoxine <=> Pyridoxal. Pyridoxine + Oxygen <=> Pyridoxal + Hydrogen peroxide (R01711, EC 1.4.3.5). Catalysed by pyridoxamine 5'-phosphate oxidase: 139958429.
- Pyridoxine => Pyridoxine phosphate. ATP + Pyridoxine <=> ADP + Pyridoxine phosphate (R01909, EC 2.7.1.35). Catalysed by pyridoxine kinase: 139962582.
- Pyridoxine phosphate => Pyridoxine. Pyridoxine + Orthophosphate <=> Pyridoxine phosphate + H2O (R01911, EC 3.1.3.74). Catalysed by pyridoxal phosphate phosphatase PHOSPHO2: 139958557.
- Pyridoxamine phosphate => Pyridoxal phosphate. Pyridoxamine phosphate + H2O + Oxygen <=> Pyridoxal phosphate + Ammonia + Hydrogen peroxide (R00277, EC 1.4.3.5). Catalysed by pyridoxamine 5'-phosphate oxidase: 139958429.
- Pyridoxamine <=> Pyridoxal. Pyridoxamine + H2O + Oxygen <=> Pyridoxal + Ammonia + Hydrogen peroxide (R01710, EC 1.4.3.5). Catalysed by pyridoxamine 5'-phosphate oxidase: 139958429.
- Pyridoxamine => Pyridoxamine phosphate. ATP + Pyridoxamine <=> ADP + Pyridoxamine phosphate (R02493, EC 2.7.1.35). Catalysed by pyridoxine kinase: 139962582.
- Pyridoxamine phosphate => Pyridoxamine. Pyridoxamine + Orthophosphate <=> Pyridoxamine phosphate + H2O (R02494, EC 3.1.3.74). Catalysed by pyridoxal phosphate phosphatase PHOSPHO2: 139958557.

The pathway described above: Vitamin B6 metabolism - Apostichopus japonicus (Japanese sea cucumber)
KEGG pathway ajj00750
Class: Metabolism > Metabolism of cofactors and vitamins
